Myo-inositol biosynthesis in Aphidius gifuensis

Class: Polyol metabolism. Proteins placed by automatic annotation (unreviewed entries).

Sub-pathway: myo-inositol from D-glucose 6-phosphate
Step 1 of 2: inositol-3-phosphate synthase (EC 5.5.1.4). Genes: HCN44_001856 (A0A835CTQ2)
  D-glucose 6-phosphate = 1D-myo-inositol 3-phosphate [RHEA:10716]
Step 2 of 2: inositol-phosphate phosphatase (EC 3.1.3.25). Genes: HCN44_001026 (A0A834XJP8), HCN44_005507 (A0A834Y0T0), HCN44_005505 (A0A834Y122), HCN44_005506 (A0A835CUP6)
  a myo-inositol phosphate + H2O = myo-inositol + phosphate [RHEA:24056]
